# Photosynthesis > photorespiration > glycolate oxidase

Organism: Saccharum spontaneum
Source: MapMan bin assignment (PLAZA 5.0)

Genes assigned to this bin (7):
Sspon.01G0029730-2C, Sspon.02G0042480-1B, Sspon.01G0029730-1P, Sspon.02G0042480-2D, Sspon.05G0030840-2D, Sspon.05G0030840-1C, Sspon.01G0029730-1A

Identifier: 1.3.2
Parent bin: Photosynthesis > photorespiration
